Gluconeogenesis in Flaviaestuariibacter flavus

Class: Carbohydrate biosynthesis. Proteins placed by automatic annotation (unreviewed entries).

Member: pyruvate, water dikinase (EC 2.7.9.2). Genes: EPD60_01270 (A0A4R1BPE0)
  pyruvate + ATP + H2O = phosphoenolpyruvate + AMP + phosphate + 2 H(+) [RHEA:11364]
Member: glucose-6-phosphate isomerase (EC 5.3.1.9). Genes: pgi (EPD60_02500, A0A4R1BPB1)
  alpha-D-glucose 6-phosphate = beta-D-fructose 6-phosphate [RHEA:11816]
Member: triose-phosphate isomerase (EC 5.3.1.1). Genes: tpiA (EPD60_02465, A0A4R1BP61)
  D-glyceraldehyde 3-phosphate = dihydroxyacetone phosphate [RHEA:18585]
Member: phosphoenolpyruvate carboxykinase (ATP) (EC 4.1.1.49). Genes: pckA (EPD60_10925, A0A4V6NAZ4)
  oxaloacetate + ATP = phosphoenolpyruvate + ADP + CO2 [RHEA:18617]
Member: pyruvate carboxylase (EC 6.4.1.1). Genes: EPD60_15985 (A0A4R1B791)
  hydrogencarbonate + pyruvate + ATP = oxaloacetate + ADP + phosphate + H(+) [RHEA:20844]
